Methylamine degradation in Kribbella pratensis

Class: One-carbon metabolism. Proteins placed by automatic annotation (unreviewed entries).

Other members. Genes: EV653_0312 (A0A4R8CFT9), EV653_1165 (A0A4R8CIL8)
